Hemostasis

Organism: Schizosaccharomyces pombe
Source: Reactome R-SPO-109582; GO: blood coagulation (GO:0007596)

Inferred computationally, by protein orthology, from the curated human pathway; names of forms and residue numbers follow that pathway's proteins.

Evidence (PubMed): 11604561, 10798271, 12411949

Contains the pathways:
- Platelet activation, signaling and aggregation
- Platelet homeostasis
- Coagulation pathway
- Factors involved in megakaryocyte development and platelet production

Members (sub-pathways included) (36): SPAC27E2.03c, SPAC9G1.05, SPBC1348.10c, SPBC3D6.13c, abc1, abc4, act1, ain1, arp9, ccr1, cdc37, cgs1, cut7, ksg1, mgl1, nse3, nto1, oga1, pck1, pck2, pi030, pka1, plb1, plb2, plb3, plb4, plb5, plc1, plg7, pmc1, psy1, rax1, sec1, sod1, sty1, vti1